Reactions with no subsystem in Saccharomyces eubayanus (part 6 of 20)
Subsystem of ecModel_batch_improved (Yeast-Species-GEMs, ec_Saccharomyces_eubayanus_GEM), a genome-scale metabolic model of Saccharomyces eubayanus. It holds 3516 reactions and 650 genes.

- NADPH [lipid particle] => NADPH [cytoplasm]. NADPH transport, cytoplasm-lipid particle (reversible), no gene assigned.
- ATP [lipid particle] => ATP [cytoplasm]. ATP transport, cytoplasm-lipid particle (reversible), no gene assigned.
- AMP [lipid particle] => AMP [cytoplasm]. AMP transport, cytoplasm-lipid particle (reversible), no gene assigned.
- diphosphate [lipid particle] => diphosphate [cytoplasm]. diphosphate transport, cytoplasm-lipid particle (reversible), no gene assigned.
- H2O [lipid particle] => H2O [cytoplasm]. H2O transport, cytoplasm-lipid particle (reversible), no gene assigned.
- ATP [cell envelope] => ATP [cytoplasm]. ATP transport, cytoplasm-cell envelope (reversible), no gene assigned.
- ADP [cell envelope] => ADP [cytoplasm]. ADP transport, cytoplasm-cell envelope (reversible), no gene assigned.
- H+ [cell envelope] => H+ [cytoplasm]. H+ transport, cytoplasm-cell envelope (reversible), no gene assigned.
- H2O [cell envelope] => H2O [cytoplasm]. H2O transport, cytoplasm-cell envelope (reversible), encoded by A0A0L8RE80_SACEU or A0A0L8RE80_SACEU.
- phosphate [cell envelope] => phosphate [cytoplasm]. phosphate transport, cytoplasm-cell envelope (reversible), encoded by Saccharomyces_eubayanus@Seq_3685 or A0A0L8RDA1_SACEU or A0A0L8RCZ5_SACEU or A0A0L8RG43_SACEU.
- H2O [vacuolar membrane] => H2O [cytoplasm]. H2O transport, cytoplasm-vacuolar membrane (reversible), no gene assigned.
- phosphate [vacuolar membrane] => phosphate [cytoplasm]. phosphate transport, cytoplasm-vacuolar membrane (reversible), encoded by Saccharomyces_eubayanus@Seq_3685 or A0A0L8RDA1_SACEU or A0A0L8RG43_SACEU.
- H+ [vacuolar membrane] => H+ [cytoplasm]. H+ transport, cytoplasm-vacuolar membrane (reversible), no gene assigned.
- ATP [vacuolar membrane] => ATP [cytoplasm]. ATP transport, cytoplasm-vacuolar membrane (reversible), no gene assigned.
- ADP [vacuolar membrane] => ADP [cytoplasm]. ADP transport, cytoplasm-vacuolar membrane (reversible), no gene assigned.
- CO2 [vacuolar membrane] => CO2 [cytoplasm]. carbon dioxide transport, cytoplasm-vacuolar membrane (reversible), no gene assigned.
- H2O [Golgi membrane] => H2O [cytoplasm]. H2O transport, cytoplasm-Golgi membrane (reversible), no gene assigned.
- phosphate [Golgi membrane] => phosphate [cytoplasm]. phosphate transport, cytoplasm-Golgi membrane (reversible), no gene assigned.
- H+ [Golgi membrane] => H+ [cytoplasm]. H+ transport, cytoplasm-Golgi membrane (reversible), no gene assigned.
- CO2 [Golgi membrane] => CO2 [cytoplasm]. carbon dioxide transport, cytoplasm-Golgi membrane (reversible), no gene assigned.
- ATP [Golgi membrane] => ATP [cytoplasm]. ATP transport, cytoplasm-Golgi membrane (reversible), no gene assigned.
- ADP [Golgi membrane] => ADP [cytoplasm]. ADP transport, cytoplasm-Golgi membrane (reversible), no gene assigned.
- H2O [mitochondrial membrane] => H2O [cytoplasm]. H2O transport, cytoplasm-mitochondrial membrane (reversible), no gene assigned.
- CO2 [mitochondrial membrane] => CO2 [cytoplasm]. carbon dioxide transport, cytoplasm-mitochondrial membrane (reversible), no gene assigned.
- CoA [cytoplasm] => CoA [mitochondrial membrane]. coenzyme A transport, mitochondrial membrane-cytoplasm (reversible), encoded by A0A0L8RAS5_SACEU.
- H+ [mitochondrial membrane] => H+ [mitochondrion]. H+ transport, mitochondrion-mitochondrial membrane (reversible), no gene assigned.
- CMP [mitochondrial membrane] => CMP [mitochondrion]. CMP transport, mitochondrion-mitochondrial membrane (reversible), encoded by A0A0L8RM25_SACEU.
- phosphate [mitochondrial membrane] => phosphate [mitochondrion]. phosphate transport, mitochondrion-mitochondrial membrane (reversible), encoded by A0A0L8RKX4_SACEU or A0A0L8RGW8_SACEU or A0A0L8RFM0_SACEU.
- diphosphate [mitochondrial membrane] => diphosphate [mitochondrion]. diphosphate transport, mitochondrion-mitochondrial membrane (reversible), no gene assigned.
- diphosphate [cytoplasm] + 2 H+ [cytoplasm] => 2 H+ [extracellular] + diphosphate [extracellular]. Pyrophosphate transport in via proton symport (reversible), no gene assigned. NOTES: added after the Biolog update (PR #149); seed:rxn11395;diphosphate_P Source
- AMP [cytoplasm] + H+ [cytoplasm] => H+ [extracellular] + AMP [extracellular]. AMP transport in/out via proton symport (reversible), no gene assigned. NOTES: added after the Biolog update (PR #149); seed:rxn05497;AMP_P Source
- CMP [cytoplasm] + H+ [cytoplasm] => H+ [extracellular] + CMP [extracellular]. CMP transport in/out via proton symport (reversible), no gene assigned. NOTES: added after the Biolog update (PR #149); seed:rxn05525;CMP_P Source
- phosphate [Golgi] => phosphate [cytoplasm]. phosphate transport (reversible), no gene assigned. NOTES: added after Gapfilling (PR #185); MNXR102871
- UDP [Golgi] => UDP [cytoplasm]. UDP transport (reversible), no gene assigned. NOTES: added after Gapfilling (PR #185); MNXR105076
- UDP [nucleus] => UDP [cytoplasm]. UDP transport (reversible), no gene assigned. NOTES: added after Gapfilling (PR #185); MNXR105076
- ADP [cytoplasm] + ATP [vacuole] => ATP [cytoplasm] + ADP [vacuole]. ATP transport (reversible) (EC 2.7.4.6), no gene assigned. NOTES: added after Gapfilling (PR #185); MNXR96123
- ADP [cytoplasm] + ATP [endoplasmic reticulum membrane] => ATP [cytoplasm] + ADP [endoplasmic reticulum membrane]. ATP transport (reversible) (EC 2.7.4.6), no gene assigned. NOTES: added after Gapfilling (PR #185); MNXR96123
- heme o + NADH + oxygen => pmet_r_0530 in the mitochondrion. heme O monooxygenase (arm), encoded by A0A0L8RKS6_SACEU or (A0A0L8RPX8_SACEU and A0A0L8RA24_SACEU).
- pmet_r_0530 [mitochondrion] + 1.3643e-05 prot_A0A0L8RKS6 [cytoplasm] => H2O [mitochondrion] + heme a [mitochondrion] + NAD [mitochondrion]. heme O monooxygenase (No1), encoded by A0A0L8RKS6_SACEU.
- heme a [mitochondrion] => heme a [cytoplasm]. heme a transport, no gene assigned.
- heme a [cytoplasm] => heme a [mitochondrion]. heme a transport (reversible), no gene assigned.
- 1.3643e-05 prot_A0A0L8RA24 [cytoplasm] + 1.3643e-05 prot_A0A0L8RPX8 [cytoplasm] + pmet_r_0530 [mitochondrion] => H2O [mitochondrion] + heme a [mitochondrion] + NAD [mitochondrion]. heme O monooxygenase (No2), encoded by A0A0L8RPX8_SACEU and A0A0L8RA24_SACEU.
- H2O + L-histidinol phosphate => pmet_r_0537 in the cytoplasm. histidinol-phosphatase (arm), encoded by A0A0L8RL11_SACEU or A0A0L8RBD4_SACEU.
- pmet_r_0537 + 0.00010753 prot_A0A0L8RL11 => L-histidinol + phosphate in the cytoplasm. histidinol-phosphatase (No1), encoded by A0A0L8RL11_SACEU.
- 0.00010753 prot_A0A0L8RBD4 + pmet_r_0537 => L-histidinol + phosphate in the cytoplasm. histidinol-phosphatase (No2), encoded by A0A0L8RBD4_SACEU.
- ATP + H+ + L-2-aminoadipate + NADPH => pmet_r_0678 in the cytoplasm. L-aminoadipate-semialdehyde dehydrogenase (NADPH) (arm), encoded by A0A0L8RB04_SACEU or A0A0L8RMP7_SACEU.
- 2.851e-06 prot_A0A0L8RB04 + pmet_r_0678 => AMP + diphosphate + L-allysine + NADP(+) in the cytoplasm. L-aminoadipate-semialdehyde dehydrogenase (NADPH) (No1), encoded by A0A0L8RB04_SACEU.
- 2.851e-06 prot_A0A0L8RMP7 + pmet_r_0678 => AMP + diphosphate + L-allysine + NADP(+) in the cytoplasm. L-aminoadipate-semialdehyde dehydrogenase (NADPH) (No2), encoded by A0A0L8RMP7_SACEU.
- 100.77 prot_pool => prot_A0A0L8R9K9 in the cytoplasm. draw_prot_A0A0L8R9K9, encoded by A0A0L8R9K9_SACEU.
- 51.8374 prot_pool => prot_A0A0L8R9P7 in the cytoplasm. draw_prot_A0A0L8R9P7, encoded by A0A0L8R9P7_SACEU.
- 33.6363 prot_pool => prot_A0A0L8R9R5 in the cytoplasm. draw_prot_A0A0L8R9R5, encoded by A0A0L8R9R5_SACEU.
- 35.5212 prot_pool => prot_A0A0L8R9T4 in the cytoplasm. draw_prot_A0A0L8R9T4, encoded by A0A0L8R9T4_SACEU.
- 26.9457 prot_pool => prot_A0A0L8R9Y5 in the cytoplasm. draw_prot_A0A0L8R9Y5, encoded by A0A0L8R9Y5_SACEU.
- 74.0266 prot_pool => prot_A0A0L8RA23 in the cytoplasm. draw_prot_A0A0L8RA23, encoded by A0A0L8RA23_SACEU.
- 18.7942 prot_pool => prot_A0A0L8RA24 in the cytoplasm. draw_prot_A0A0L8RA24, encoded by A0A0L8RA24_SACEU.
- pmet_r_0043 + 1.3643e-05 prot_A0A0L8RA24 => 3-hexaprenyl-4,5-dihydroxybenzoic acid in the cytoplasm. 3-hexaprenyl-4,5-dihydroxybenzoate hydroxylase (No1), encoded by A0A0L8RA24_SACEU.
- 3-hexaprenyl-4,5-dihydroxybenzoic acid [cytoplasm] => 3-hexaprenyl-4,5-dihydroxybenzoic acid [mitochondrion]. 3-hexaprenyl-4,5-dihydroxybenzoate transport, no gene assigned.
- 3-hexaprenyl-4,5-dihydroxybenzoic acid [mitochondrion] => 3-hexaprenyl-4,5-dihydroxybenzoic acid [cytoplasm]. 3-hexaprenyl-4,5-dihydroxybenzoate transport (reversible), no gene assigned.
- 32.498 prot_pool => prot_A0A0L8RA26 in the cytoplasm. draw_prot_A0A0L8RA26, encoded by A0A0L8RA26_SACEU.
- 206.241 prot_pool => prot_A0A0L8RA47 in the cytoplasm. draw_prot_A0A0L8RA47, encoded by A0A0L8RA47_SACEU.
- 41.5415 prot_pool => prot_A0A0L8RA64 in the cytoplasm. draw_prot_A0A0L8RA64, encoded by A0A0L8RA64_SACEU.
- 29.8959 prot_pool => prot_A0A0L8RA75 in the cytoplasm. draw_prot_A0A0L8RA75, encoded by A0A0L8RA75_SACEU.
- 137.127 prot_pool => prot_A0A0L8RA90 in the cytoplasm. draw_prot_A0A0L8RA90, encoded by A0A0L8RA90_SACEU.
- 80.0888 prot_pool => prot_A0A0L8RAA7 in the cytoplasm. draw_prot_A0A0L8RAA7, encoded by A0A0L8RAA7_SACEU.
- 25.153 prot_pool => prot_A0A0L8RAG2 in the cytoplasm. draw_prot_A0A0L8RAG2, encoded by A0A0L8RAG2_SACEU.
- 55.9203 prot_pool => prot_A0A0L8RAK1 in the cytoplasm. draw_prot_A0A0L8RAK1, encoded by A0A0L8RAK1_SACEU.
- 103.566 prot_pool => prot_A0A0L8RAK3 in the cytoplasm. draw_prot_A0A0L8RAK3, encoded by A0A0L8RAK3_SACEU.
- 30.2577 prot_pool => prot_A0A0L8RAK4 in the cytoplasm. draw_prot_A0A0L8RAK4, encoded by A0A0L8RAK4_SACEU.
- 39.7779 prot_pool => prot_A0A0L8RAN1 in the cytoplasm. draw_prot_A0A0L8RAN1, encoded by A0A0L8RAN1_SACEU.
- 8.6149 prot_pool => prot_A0A0L8RAR1 in the cytoplasm. draw_prot_A0A0L8RAR1, encoded by A0A0L8RAR1_SACEU.
- 56.0705 prot_pool => prot_A0A0L8RAR8 in the cytoplasm. draw_prot_A0A0L8RAR8, encoded by A0A0L8RAR8_SACEU.
- 41.31 prot_pool => prot_A0A0L8RAS1 in the cytoplasm. draw_prot_A0A0L8RAS1, encoded by A0A0L8RAS1_SACEU.
- 25.882 prot_pool => prot_A0A0L8RAT7 in the cytoplasm. draw_prot_A0A0L8RAT7, encoded by A0A0L8RAT7_SACEU.
- 2 H+ [mitochondrion] + 2 superoxide [mitochondrion] + 2.7778e-09 prot_A0A0L8RAT7 [cytoplasm] => hydrogen peroxide [mitochondrion] + oxygen [mitochondrion]. superoxide:superoxide oxidoreductase (No1), encoded by A0A0L8RAT7_SACEU.
- hydrogen peroxide [mitochondrion] + oxygen [mitochondrion] + 2.7778e-09 prot_A0A0L8RAT7 [cytoplasm] => 2 H+ [mitochondrion] + 2 superoxide [mitochondrion]. superoxide:superoxide oxidoreductase (reversible) (No1), encoded by A0A0L8RAT7_SACEU.
- 38.3451 prot_pool => prot_A0A0L8RAU2 in the cytoplasm. draw_prot_A0A0L8RAU2, encoded by A0A0L8RAU2_SACEU.
- 34.0012 prot_pool => prot_A0A0L8RAX7 in the cytoplasm. draw_prot_A0A0L8RAX7, encoded by A0A0L8RAX7_SACEU.
- 68.1593 prot_pool => prot_A0A0L8RAY1 in the cytoplasm. draw_prot_A0A0L8RAY1, encoded by A0A0L8RAY1_SACEU.
- 73.9389 prot_pool => prot_A0A0L8RB04 in the cytoplasm. draw_prot_A0A0L8RB04, encoded by A0A0L8RB04_SACEU.
- 62.3569 prot_pool => prot_A0A0L8RB22 in the cytoplasm. draw_prot_A0A0L8RB22, encoded by A0A0L8RB22_SACEU.
- 35.0472 prot_pool => prot_A0A0L8RB35 in the cytoplasm. draw_prot_A0A0L8RB35, encoded by A0A0L8RB35_SACEU.
- 51.3317 prot_pool => prot_A0A0L8RB73 in the cytoplasm. draw_prot_A0A0L8RB73, encoded by A0A0L8RB73_SACEU.
- 43.5412 prot_pool => prot_A0A0L8RB80 in the cytoplasm. draw_prot_A0A0L8RB80, encoded by A0A0L8RB80_SACEU.
- 46.0105 prot_pool => prot_A0A0L8RB87 in the cytoplasm. draw_prot_A0A0L8RB87, encoded by A0A0L8RB87_SACEU.
- 49.0558 prot_pool => prot_A0A0L8RB95 in the cytoplasm. draw_prot_A0A0L8RB95, encoded by A0A0L8RB95_SACEU.
- 55.4417 prot_pool => prot_A0A0L8RBB3 in the cytoplasm. draw_prot_A0A0L8RBB3, encoded by A0A0L8RBB3_SACEU.
- 44.2823 prot_pool => prot_A0A0L8RBB5 in the cytoplasm. draw_prot_A0A0L8RBB5, encoded by A0A0L8RBB5_SACEU.
- 23.7098 prot_pool => prot_A0A0L8RBD4 in the cytoplasm. draw_prot_A0A0L8RBD4, encoded by A0A0L8RBD4_SACEU.
- 60.7936 prot_pool => prot_A0A0L8RBD7 in the cytoplasm. draw_prot_A0A0L8RBD7, encoded by A0A0L8RBD7_SACEU.
- 26.1993 prot_pool => prot_A0A0L8RBJ9 in the cytoplasm. draw_prot_A0A0L8RBJ9, encoded by A0A0L8RBJ9_SACEU.
- 56.9039 prot_pool => prot_A0A0L8RBL2 in the cytoplasm. draw_prot_A0A0L8RBL2, encoded by A0A0L8RBL2_SACEU.
- 61.0851 prot_pool => prot_A0A0L8RBT0 in the cytoplasm. draw_prot_A0A0L8RBT0, encoded by A0A0L8RBT0_SACEU.
- 59.0941 prot_pool => prot_A0A0L8RBT9 in the cytoplasm. draw_prot_A0A0L8RBT9, encoded by A0A0L8RBT9_SACEU.
- 21.7545 prot_pool => prot_A0A0L8RBV3 in the cytoplasm. draw_prot_A0A0L8RBV3, encoded by A0A0L8RBV3_SACEU.
- pmet_r_0073 + 7.3099e-06 prot_A0A0L8RBV3 => 2 H+ + myo-inositol hexakisphosphate + phosphate in the cytoplasm. 4PP-IP5 depyrophosphorylation to IP6 (No2), encoded by A0A0L8RBV3_SACEU.
- myo-inositol hexakisphosphate [cytoplasm] => myo-inositol hexakisphosphate [nucleus]. inositol hexakisphosphate transport, no gene assigned.
- myo-inositol hexakisphosphate [nucleus] => myo-inositol hexakisphosphate [cytoplasm]. inositol hexakisphosphate transport (reversible), no gene assigned.
- myo-inositol hexakisphosphate [cytoplasm] => myo-inositol hexakisphosphate [extracellular]. myo-inositol phosphate transport via diffusion (extracellular to periplasm) (reversible), no gene assigned. NOTES: added after the Biolog update (PR #149); seed:rxn08925;myo-inositol hexakisphosphate_P Source
- myo-inositol hexakisphosphate [extracellular] => myo-inositol hexakisphosphate [cytoplasm]. myo-inositol phosphate transport via diffusion (extracellular to periplasm), no gene assigned. NOTES: added after the Biolog update (PR #149); seed:rxn08925;myo-inositol hexakisphosphate_P Source
- 2 H+ + myo-inositol hexakisphosphate + phosphate => pmet_r_0073_REV in the cytoplasm. 4PP-IP5 depyrophosphorylation to IP6 (reversible) (arm), encoded by A0A0L8RF56_SACEU or A0A0L8RBV3_SACEU.
- 7.3099e-06 prot_A0A0L8RF56 + pmet_r_0073_REV => 4-diphospho-1D-myo-inositol pentakisphosphate + H2O in the cytoplasm. 4PP-IP5 depyrophosphorylation to IP6 (reversible) (No1), encoded by A0A0L8RF56_SACEU.
- 4-diphospho-1D-myo-inositol pentakisphosphate + H2O => pmet_r_0073 in the cytoplasm. 4PP-IP5 depyrophosphorylation to IP6 (arm), encoded by A0A0L8RF56_SACEU or A0A0L8RBV3_SACEU.
- pmet_r_0073 + 7.3099e-06 prot_A0A0L8RF56 => 2 H+ + myo-inositol hexakisphosphate + phosphate in the cytoplasm. 4PP-IP5 depyrophosphorylation to IP6 (No1), encoded by A0A0L8RF56_SACEU.
- 2 H+ + myo-inositol hexakisphosphate + phosphate => pmet_r_0092_REV in the cytoplasm. 6PP-IP5 depyrophosphorylation to IP6 (reversible) (arm), encoded by A0A0L8RF56_SACEU or A0A0L8RBV3_SACEU.
- 7.3099e-06 prot_A0A0L8RF56 + pmet_r_0092_REV => 6-diphospho-1D-myo-inositol pentakisphosphate + H2O in the cytoplasm. 6PP-IP5 depyrophosphorylation to IP6 (reversible) (No1), encoded by A0A0L8RF56_SACEU.
- 6-diphospho-1D-myo-inositol pentakisphosphate + H2O => pmet_r_0092 in the cytoplasm. 6PP-IP5 depyrophosphorylation to IP6 (arm), encoded by A0A0L8RF56_SACEU or A0A0L8RBV3_SACEU.
- 7.3099e-06 prot_A0A0L8RF56 + pmet_r_0092 => 2 H+ + myo-inositol hexakisphosphate + phosphate in the cytoplasm. 6PP-IP5 depyrophosphorylation to IP6 (No1), encoded by A0A0L8RF56_SACEU.
- 7.3099e-06 prot_A0A0L8RBV3 + pmet_r_0092 => 2 H+ + myo-inositol hexakisphosphate + phosphate in the cytoplasm. 6PP-IP5 depyrophosphorylation to IP6 (No2), encoded by A0A0L8RBV3_SACEU.
- 7.3099e-06 prot_A0A0L8RBV3 + pmet_r_0092_REV => 6-diphospho-1D-myo-inositol pentakisphosphate + H2O in the cytoplasm. 6PP-IP5 depyrophosphorylation to IP6 (reversible) (No2), encoded by A0A0L8RBV3_SACEU.
- 7.3099e-06 prot_A0A0L8RBV3 + pmet_r_0073_REV => 4-diphospho-1D-myo-inositol pentakisphosphate + H2O in the cytoplasm. 4PP-IP5 depyrophosphorylation to IP6 (reversible) (No2), encoded by A0A0L8RBV3_SACEU.
- 57.8546 prot_pool => prot_A0A0L8RBV9 in the cytoplasm. draw_prot_A0A0L8RBV9, encoded by A0A0L8RBV9_SACEU.
- 71.8867 prot_pool => prot_A0A0L8RBW2 in the cytoplasm. draw_prot_A0A0L8RBW2, encoded by A0A0L8RBW2_SACEU.
- 63.6787 prot_pool => prot_A0A0L8RBY6 in the cytoplasm. draw_prot_A0A0L8RBY6, encoded by A0A0L8RBY6_SACEU.
- 56.6992 prot_pool => prot_A0A0L8RC11 in the cytoplasm. draw_prot_A0A0L8RC11, encoded by A0A0L8RC11_SACEU.
- 48.1926 prot_pool => prot_A0A0L8RC46 in the cytoplasm. draw_prot_A0A0L8RC46, encoded by A0A0L8RC46_SACEU.
- 128.886 prot_pool => prot_A0A0L8RC73 in the cytoplasm. draw_prot_A0A0L8RC73, encoded by A0A0L8RC73_SACEU.
- 39.6144 prot_pool => prot_A0A0L8RCB6 in the cytoplasm. draw_prot_A0A0L8RCB6, encoded by A0A0L8RCB6_SACEU.
- 66.8095 prot_pool => prot_A0A0L8RCC0 in the cytoplasm. draw_prot_A0A0L8RCC0, encoded by A0A0L8RCC0_SACEU.
- 36.5423 prot_pool => prot_A0A0L8RCE0 in the cytoplasm. draw_prot_A0A0L8RCE0, encoded by A0A0L8RCE0_SACEU.
- 17.1424 prot_pool => prot_A0A0L8RCE1 in the cytoplasm. draw_prot_A0A0L8RCE1, encoded by A0A0L8RCE1_SACEU.
- 24.7626 prot_pool => prot_A0A0L8RCE9 in the cytoplasm. draw_prot_A0A0L8RCE9, encoded by A0A0L8RCE9_SACEU.
- CO2 + H2O + 1.382e-10 prot_A0A0L8RCE9 => bicarbonate + H+ in the cytoplasm. bicarbonate formation (No1), encoded by A0A0L8RCE9_SACEU.
- 56.8671 prot_pool => prot_A0A0L8RCK7 in the cytoplasm. draw_prot_A0A0L8RCK7, encoded by A0A0L8RCK7_SACEU.
- 62.3903 prot_pool => prot_A0A0L8RCM2 in the cytoplasm. draw_prot_A0A0L8RCM2, encoded by A0A0L8RCM2_SACEU.
- 43.8614 prot_pool => prot_A0A0L8RCM4 in the cytoplasm. draw_prot_A0A0L8RCM4, encoded by A0A0L8RCM4_SACEU.
- 40.5708 prot_pool => prot_A0A0L8RCN1 in the cytoplasm. draw_prot_A0A0L8RCN1, encoded by A0A0L8RCN1_SACEU.
- 51.3478 prot_pool => prot_A0A0L8RCR8 in the cytoplasm. draw_prot_A0A0L8RCR8, encoded by A0A0L8RCR8_SACEU.
- 34.6422 prot_pool => prot_A0A0L8RCT4 in the cytoplasm. draw_prot_A0A0L8RCT4, encoded by A0A0L8RCT4_SACEU.
- 123.14 prot_pool => prot_A0A0L8RCU2 in the cytoplasm. draw_prot_A0A0L8RCU2, encoded by A0A0L8RCU2_SACEU.
- 186.178 prot_pool => prot_A0A0L8RCW1 in the cytoplasm. draw_prot_A0A0L8RCW1, encoded by A0A0L8RCW1_SACEU.
- 54.2142 prot_pool => prot_A0A0L8RCX1 in the cytoplasm. draw_prot_A0A0L8RCX1, encoded by A0A0L8RCX1_SACEU.
- ATP + D-erythrulose + 0.0041646 prot_A0A0L8RCX1 => ADP + H+ + D-erythrulose 4-phosphate in the cytoplasm. ATP:D-erythrulose 4-phosphotransferase (No1), encoded by A0A0L8RCX1_SACEU.
- 51.6165 prot_pool => prot_A0A0L8RD00 in the cytoplasm. draw_prot_A0A0L8RD00, encoded by A0A0L8RD00_SACEU.
- 39.1416 prot_pool => prot_A0A0L8RD11 in the cytoplasm. draw_prot_A0A0L8RD11, encoded by A0A0L8RD11_SACEU.
- 43.4893 prot_pool => prot_A0A0L8RD23 in the cytoplasm. draw_prot_A0A0L8RD23, encoded by A0A0L8RD23_SACEU.
- 20.9683 prot_pool => prot_A0A0L8RD24 in the cytoplasm. draw_prot_A0A0L8RD24, encoded by A0A0L8RD24_SACEU.
- 26.7841 prot_pool => prot_A0A0L8RD32 in the cytoplasm. draw_prot_A0A0L8RD32, encoded by A0A0L8RD32_SACEU.
- 47.7871 prot_pool => prot_A0A0L8RD81 in the cytoplasm. draw_prot_A0A0L8RD81, encoded by A0A0L8RD81_SACEU.
- 47.3501 prot_pool => prot_A0A0L8RD82 in the cytoplasm. draw_prot_A0A0L8RD82, encoded by A0A0L8RD82_SACEU.
- 40.2519 prot_pool => prot_A0A0L8RDA2 in the cytoplasm. draw_prot_A0A0L8RDA2, encoded by A0A0L8RDA2_SACEU.
- 74.9362 prot_pool => prot_A0A0L8RDA3 in the cytoplasm. draw_prot_A0A0L8RDA3, encoded by A0A0L8RDA3_SACEU.
- 33.9113 prot_pool => prot_A0A0L8RDB8 in the cytoplasm. draw_prot_A0A0L8RDB8, encoded by A0A0L8RDB8_SACEU.
- alpha-D-Glucose 6-phosphate + 1.4245e-07 prot_A0A0L8RDB8 => beta-D-Glucose 6-phosphate in the cytoplasm. alpha-D-Glucose 6-phosphate ketol-isomerase (No1), encoded by A0A0L8RDB8_SACEU.
- beta-D-Glucose 6-phosphate + 6.2282e-07 prot_A0A0L8RDB8 => alpha-D-Glucose 6-phosphate in the cytoplasm. alpha-D-Glucose 6-phosphate ketol-isomerase (reversible) (No1), encoded by A0A0L8RDB8_SACEU.
- 22.0215 prot_pool => prot_A0A0L8RDD6 in the cytoplasm. draw_prot_A0A0L8RDD6, encoded by A0A0L8RDD6_SACEU.
- 35.4259 prot_pool => prot_A0A0L8RDF8 in the cytoplasm. draw_prot_A0A0L8RDF8, encoded by A0A0L8RDF8_SACEU.
- pmet_r_4196 [endoplasmic reticulum] + 2.5253e-07 prot_A0A0L8RDF8 [cytoplasm] => H+ [endoplasmic reticulum] + NAD [endoplasmic reticulum] + 2 Ferrocytochrome b5 [endoplasmic reticulum]. NADH:ferricytochrome-b5 oxidoreductase (No2), encoded by A0A0L8RDF8_SACEU.
- H+ + NAD + 2 Ferrocytochrome b5 => pmet_r_4196_REV in the endoplasmic reticulum. NADH:ferricytochrome-b5 oxidoreductase (reversible) (arm), encoded by A0A0L8RHC4_SACEU or A0A0L8RDF8_SACEU.
- 1.3889e-06 prot_A0A0L8RHC4 [cytoplasm] + pmet_r_4196_REV [endoplasmic reticulum] => NADH [endoplasmic reticulum] + 2 Ferricytochrome b5 [endoplasmic reticulum]. NADH:ferricytochrome-b5 oxidoreductase (reversible) (No1), encoded by A0A0L8RHC4_SACEU.
- NADH + 2 Ferricytochrome b5 => pmet_r_4196 in the endoplasmic reticulum. NADH:ferricytochrome-b5 oxidoreductase (arm), encoded by A0A0L8RHC4_SACEU or A0A0L8RDF8_SACEU.
- pmet_r_4196 [endoplasmic reticulum] + 2.5253e-07 prot_A0A0L8RHC4 [cytoplasm] => H+ [endoplasmic reticulum] + NAD [endoplasmic reticulum] + 2 Ferrocytochrome b5 [endoplasmic reticulum]. NADH:ferricytochrome-b5 oxidoreductase (No1), encoded by A0A0L8RHC4_SACEU.
- 1.3889e-06 prot_A0A0L8RDF8 [cytoplasm] + pmet_r_4196_REV [endoplasmic reticulum] => NADH [endoplasmic reticulum] + 2 Ferricytochrome b5 [endoplasmic reticulum]. NADH:ferricytochrome-b5 oxidoreductase (reversible) (No2), encoded by A0A0L8RDF8_SACEU.
- 2.5253e-07 prot_A0A0L8RDF8 [cytoplasm] + pmet_r_4197 [mitochondrion] => H+ [mitochondrion] + NAD [mitochondrion] + 2 Ferrocytochrome b5 [mitochondrion]. NADH-cytochrome b5 reductase 1 (EC 1.6.2.2) (Microsomal cytochrome b reductase) (P35) (No3), encoded by A0A0L8RDF8_SACEU.
- H+ + NAD + 2 Ferrocytochrome b5 => pmet_r_4197_REV in the mitochondrion. NADH-cytochrome b5 reductase 1 (EC 1.6.2.2) (Microsomal cytochrome b reductase) (P35) (reversible) (arm), encoded by A0A0L8RHC4_SACEU or A0A0L8RFP0_SACEU or A0A0L8RDF8_SACEU.
- 1.3889e-06 prot_A0A0L8RHC4 [cytoplasm] + pmet_r_4197_REV [mitochondrion] => NADH [mitochondrion] + 2 Ferricytochrome b5 [mitochondrion]. NADH-cytochrome b5 reductase 1 (EC 1.6.2.2) (Microsomal cytochrome b reductase) (P35) (reversible) (No1), encoded by A0A0L8RHC4_SACEU.
- NADH + 2 Ferricytochrome b5 => pmet_r_4197 in the mitochondrion. NADH-cytochrome b5 reductase 1 (EC 1.6.2.2) (Microsomal cytochrome b reductase) (P35) (arm), encoded by A0A0L8RHC4_SACEU or A0A0L8RFP0_SACEU or A0A0L8RDF8_SACEU.
- 2.5253e-07 prot_A0A0L8RHC4 [cytoplasm] + pmet_r_4197 [mitochondrion] => H+ [mitochondrion] + NAD [mitochondrion] + 2 Ferrocytochrome b5 [mitochondrion]. NADH-cytochrome b5 reductase 1 (EC 1.6.2.2) (Microsomal cytochrome b reductase) (P35) (No1), encoded by A0A0L8RHC4_SACEU.
- pmet_r_4197 [mitochondrion] + 2.5253e-07 prot_A0A0L8RFP0 [cytoplasm] => H+ [mitochondrion] + NAD [mitochondrion] + 2 Ferrocytochrome b5 [mitochondrion]. NADH-cytochrome b5 reductase 1 (EC 1.6.2.2) (Microsomal cytochrome b reductase) (P35) (No2), encoded by A0A0L8RFP0_SACEU.
- 1.3889e-06 prot_A0A0L8RFP0 [cytoplasm] + pmet_r_4197_REV [mitochondrion] => NADH [mitochondrion] + 2 Ferricytochrome b5 [mitochondrion]. NADH-cytochrome b5 reductase 1 (EC 1.6.2.2) (Microsomal cytochrome b reductase) (P35) (reversible) (No2), encoded by A0A0L8RFP0_SACEU.
- 1.3889e-06 prot_A0A0L8RDF8 [cytoplasm] + pmet_r_4197_REV [mitochondrion] => NADH [mitochondrion] + 2 Ferricytochrome b5 [mitochondrion]. NADH-cytochrome b5 reductase 1 (EC 1.6.2.2) (Microsomal cytochrome b reductase) (P35) (reversible) (No3), encoded by A0A0L8RDF8_SACEU.
- 188.521 prot_pool => prot_A0A0L8RDH4 in the cytoplasm. draw_prot_A0A0L8RDH4, encoded by A0A0L8RDH4_SACEU.
- pmet_r_3813 [endoplasmic reticulum membrane] + 1.0288e-10 prot_A0A0L8RDH4 [cytoplasm] => phosphatidyl-L-serine (1-16:0, 2-16:1) [Golgi membrane]. phosphatidyl-L-serine (1-16:0, 2-16:1) transport, ER membrane-Golgi membrane (No2), encoded by A0A0L8RDH4_SACEU.
- phosphatidyl-L-serine (1-16:0, 2-16:1) => pmet_r_3813_REV in the Golgi membrane. phosphatidyl-L-serine (1-16:0, 2-16:1) transport, ER membrane-Golgi membrane (reversible) (arm), encoded by A0A0L8RH87_SACEU or A0A0L8RDH4_SACEU.
- 1.0288e-10 prot_A0A0L8RH87 [cytoplasm] + pmet_r_3813_REV [Golgi membrane] => phosphatidyl-L-serine (1-16:0, 2-16:1) [endoplasmic reticulum membrane]. phosphatidyl-L-serine (1-16:0, 2-16:1) transport, ER membrane-Golgi membrane (reversible) (No1), encoded by A0A0L8RH87_SACEU.
- phosphatidyl-L-serine (1-16:0, 2-16:1) [endoplasmic reticulum membrane] => 0.733964 phosphatidyl-L-serine backbone [endoplasmic reticulum membrane] + 0.256429 C16:0 chain [cytoplasm] + 0.254413 C16:1 chain [cytoplasm]. phosphatidyl-L-serine (1-16:0, 2-16:1) [endoplasmic reticulum membrane] SLIME rxn, no gene assigned. NOTES: pseudo-reaction part of the SLIMEr formalism (PR #112); units in mg/gDWh
- phosphatidyl-L-serine backbone [endoplasmic reticulum membrane] => phosphatidyl-L-serine backbone [cytoplasm]. phosphatidyl-L-serine transport, ER membrane-cytoplasm, no gene assigned. NOTES: pseudo-reaction part of the SLIMEr formalism (PR #112); units in mg/gDWh
- phosphatidyl-L-serine backbone [cytoplasm] => phosphatidyl-L-serine backbone [endoplasmic reticulum membrane]. phosphatidyl-L-serine transport, ER membrane-cytoplasm (reversible), no gene assigned. NOTES: pseudo-reaction part of the SLIMEr formalism (PR #112); units in mg/gDWh
- phosphatidyl-L-serine (1-16:0, 2-16:1) [endoplasmic reticulum membrane] => phosphatidyl-L-serine (1-16:0, 2-16:1) [mitochondrial membrane]. phosphatidyl-L-serine (1-16:0, 2-16:1) transport, ER membrane-mitochondrial membrane, no gene assigned.
- phosphatidyl-L-serine (1-16:0, 2-16:1) [mitochondrial membrane] => phosphatidyl-L-serine (1-16:0, 2-16:1) [endoplasmic reticulum membrane]. phosphatidyl-L-serine (1-16:0, 2-16:1) transport, ER membrane-mitochondrial membrane (reversible), no gene assigned.
- phosphatidyl-L-serine (1-16:0, 2-16:1) [endoplasmic reticulum membrane] => phosphatidyl-L-serine (1-16:0, 2-16:1) [vacuolar membrane]. phosphatidyl-L-serine (1-16:0, 2-16:1) transport, ER membrane-vacuolar membrane, no gene assigned.
- phosphatidyl-L-serine (1-16:0, 2-16:1) [vacuolar membrane] => phosphatidyl-L-serine (1-16:0, 2-16:1) [endoplasmic reticulum membrane]. phosphatidyl-L-serine (1-16:0, 2-16:1) transport, ER membrane-vacuolar membrane (reversible), no gene assigned.
- phosphatidyl-L-serine (1-16:0, 2-16:1) => pmet_r_3813 in the endoplasmic reticulum membrane. phosphatidyl-L-serine (1-16:0, 2-16:1) transport, ER membrane-Golgi membrane (arm), encoded by A0A0L8RH87_SACEU or A0A0L8RDH4_SACEU.
- pmet_r_3813 [endoplasmic reticulum membrane] + 1.0288e-10 prot_A0A0L8RH87 [cytoplasm] => phosphatidyl-L-serine (1-16:0, 2-16:1) [Golgi membrane]. phosphatidyl-L-serine (1-16:0, 2-16:1) transport, ER membrane-Golgi membrane (No1), encoded by A0A0L8RH87_SACEU.
- phosphatidyl-L-serine (1-16:0, 2-16:1) [endoplasmic reticulum membrane] + 1.0288e-10 prot_A0A0L8RH87 [cytoplasm] => phosphatidyl-L-serine (1-16:0, 2-16:1) [cell envelope]. phosphatidyl-L-serine (1-16:0, 2-16:1) transport, ER membrane-cell envelope (No1), encoded by A0A0L8RH87_SACEU.
- phosphatidyl-L-serine (1-16:0, 2-16:1) [cell envelope] + 1.0288e-10 prot_A0A0L8RH87 [cytoplasm] => phosphatidyl-L-serine (1-16:0, 2-16:1) [endoplasmic reticulum membrane]. phosphatidyl-L-serine (1-16:0, 2-16:1) transport, ER membrane-cell envelope (reversible) (No1), encoded by A0A0L8RH87_SACEU.
- 1.0288e-10 prot_A0A0L8RDH4 [cytoplasm] + pmet_r_3813_REV [Golgi membrane] => phosphatidyl-L-serine (1-16:0, 2-16:1) [endoplasmic reticulum membrane]. phosphatidyl-L-serine (1-16:0, 2-16:1) transport, ER membrane-Golgi membrane (reversible) (No2), encoded by A0A0L8RDH4_SACEU.
- 1.0288e-10 prot_A0A0L8RDH4 [cytoplasm] + pmet_r_3814 [endoplasmic reticulum membrane] => phosphatidyl-L-serine (1-16:1, 2-16:1) [Golgi membrane]. phosphatidyl-L-serine (1-16:1, 2-16:1) transport, ER membrane-Golgi membrane (No2), encoded by A0A0L8RDH4_SACEU.
- phosphatidyl-L-serine (1-16:1, 2-16:1) => pmet_r_3814_REV in the Golgi membrane. phosphatidyl-L-serine (1-16:1, 2-16:1) transport, ER membrane-Golgi membrane (reversible) (arm), encoded by A0A0L8RH87_SACEU or A0A0L8RDH4_SACEU.
- 1.0288e-10 prot_A0A0L8RH87 [cytoplasm] + pmet_r_3814_REV [Golgi membrane] => phosphatidyl-L-serine (1-16:1, 2-16:1) [endoplasmic reticulum membrane]. phosphatidyl-L-serine (1-16:1, 2-16:1) transport, ER membrane-Golgi membrane (reversible) (No1), encoded by A0A0L8RH87_SACEU.
- phosphatidyl-L-serine (1-16:1, 2-16:1) [endoplasmic reticulum membrane] => 0.731948 phosphatidyl-L-serine backbone [endoplasmic reticulum membrane] + 0.508826 C16:1 chain [cytoplasm]. phosphatidyl-L-serine (1-16:1, 2-16:1) [endoplasmic reticulum membrane] SLIME rxn, no gene assigned. NOTES: pseudo-reaction part of the SLIMEr formalism (PR #112); units in mg/gDWh
- phosphatidyl-L-serine (1-16:1, 2-16:1) [endoplasmic reticulum membrane] => phosphatidyl-L-serine (1-16:1, 2-16:1) [mitochondrial membrane]. phosphatidyl-L-serine (1-16:1, 2-16:1) transport, ER membrane-mitochondrial membrane, no gene assigned.
- phosphatidyl-L-serine (1-16:1, 2-16:1) [mitochondrial membrane] => phosphatidyl-L-serine (1-16:1, 2-16:1) [endoplasmic reticulum membrane]. phosphatidyl-L-serine (1-16:1, 2-16:1) transport, ER membrane-mitochondrial membrane (reversible), no gene assigned.
- phosphatidyl-L-serine (1-16:1, 2-16:1) [endoplasmic reticulum membrane] => phosphatidyl-L-serine (1-16:1, 2-16:1) [vacuolar membrane]. phosphatidyl-L-serine (1-16:1, 2-16:1) transport, ER membrane-vacuolar membrane, no gene assigned.
- phosphatidyl-L-serine (1-16:1, 2-16:1) [vacuolar membrane] => phosphatidyl-L-serine (1-16:1, 2-16:1) [endoplasmic reticulum membrane]. phosphatidyl-L-serine (1-16:1, 2-16:1) transport, ER membrane-vacuolar membrane (reversible), no gene assigned.
- phosphatidyl-L-serine (1-16:1, 2-16:1) => pmet_r_3814 in the endoplasmic reticulum membrane. phosphatidyl-L-serine (1-16:1, 2-16:1) transport, ER membrane-Golgi membrane (arm), encoded by A0A0L8RH87_SACEU or A0A0L8RDH4_SACEU.
- 1.0288e-10 prot_A0A0L8RH87 [cytoplasm] + pmet_r_3814 [endoplasmic reticulum membrane] => phosphatidyl-L-serine (1-16:1, 2-16:1) [Golgi membrane]. phosphatidyl-L-serine (1-16:1, 2-16:1) transport, ER membrane-Golgi membrane (No1), encoded by A0A0L8RH87_SACEU.
- phosphatidyl-L-serine (1-16:1, 2-16:1) [endoplasmic reticulum membrane] + 1.0288e-10 prot_A0A0L8RH87 [cytoplasm] => phosphatidyl-L-serine (1-16:1, 2-16:1) [cell envelope]. phosphatidyl-L-serine (1-16:1, 2-16:1) transport, ER membrane-cell envelope (No1), encoded by A0A0L8RH87_SACEU.
- phosphatidyl-L-serine (1-16:1, 2-16:1) [cell envelope] + 1.0288e-10 prot_A0A0L8RH87 [cytoplasm] => phosphatidyl-L-serine (1-16:1, 2-16:1) [endoplasmic reticulum membrane]. phosphatidyl-L-serine (1-16:1, 2-16:1) transport, ER membrane-cell envelope (reversible) (No1), encoded by A0A0L8RH87_SACEU.
- 1.0288e-10 prot_A0A0L8RDH4 [cytoplasm] + pmet_r_3814_REV [Golgi membrane] => phosphatidyl-L-serine (1-16:1, 2-16:1) [endoplasmic reticulum membrane]. phosphatidyl-L-serine (1-16:1, 2-16:1) transport, ER membrane-Golgi membrane (reversible) (No2), encoded by A0A0L8RDH4_SACEU.
- 1.0288e-10 prot_A0A0L8RDH4 [cytoplasm] + pmet_r_3815 [endoplasmic reticulum membrane] => phosphatidyl-L-serine (1-18:0, 2-16:1) [Golgi membrane]. phosphatidyl-L-serine (1-18:0, 2-16:1) transport, ER membrane-Golgi membrane (No2), encoded by A0A0L8RDH4_SACEU.
- phosphatidyl-L-serine (1-18:0, 2-16:1) => pmet_r_3815_REV in the Golgi membrane. phosphatidyl-L-serine (1-18:0, 2-16:1) transport, ER membrane-Golgi membrane (reversible) (arm), encoded by A0A0L8RH87_SACEU or A0A0L8RDH4_SACEU.
- 1.0288e-10 prot_A0A0L8RH87 [cytoplasm] + pmet_r_3815_REV [Golgi membrane] => phosphatidyl-L-serine (1-18:0, 2-16:1) [endoplasmic reticulum membrane]. phosphatidyl-L-serine (1-18:0, 2-16:1) transport, ER membrane-Golgi membrane (reversible) (No1), encoded by A0A0L8RH87_SACEU.
- phosphatidyl-L-serine (1-18:0, 2-16:1) [endoplasmic reticulum membrane] => 0.762018 phosphatidyl-L-serine backbone [endoplasmic reticulum membrane] + 0.254413 C16:1 chain [cytoplasm] + 0.284483 C18:0 chain [cytoplasm]. phosphatidyl-L-serine (1-18:0, 2-16:1) [endoplasmic reticulum membrane] SLIME rxn, no gene assigned. NOTES: pseudo-reaction part of the SLIMEr formalism (PR #112); units in mg/gDWh
- phosphatidyl-L-serine (1-18:0, 2-16:1) [endoplasmic reticulum membrane] => phosphatidyl-L-serine (1-18:0, 2-16:1) [mitochondrial membrane]. phosphatidyl-L-serine (1-18:0, 2-16:1) transport, ER membrane-mitochondrial membrane, no gene assigned.
- phosphatidyl-L-serine (1-18:0, 2-16:1) [mitochondrial membrane] => phosphatidyl-L-serine (1-18:0, 2-16:1) [endoplasmic reticulum membrane]. phosphatidyl-L-serine (1-18:0, 2-16:1) transport, ER membrane-mitochondrial membrane (reversible), no gene assigned.
- phosphatidyl-L-serine (1-18:0, 2-16:1) [endoplasmic reticulum membrane] => phosphatidyl-L-serine (1-18:0, 2-16:1) [vacuolar membrane]. phosphatidyl-L-serine (1-18:0, 2-16:1) transport, ER membrane-vacuolar membrane, no gene assigned.
- phosphatidyl-L-serine (1-18:0, 2-16:1) [vacuolar membrane] => phosphatidyl-L-serine (1-18:0, 2-16:1) [endoplasmic reticulum membrane]. phosphatidyl-L-serine (1-18:0, 2-16:1) transport, ER membrane-vacuolar membrane (reversible), no gene assigned.
- phosphatidyl-L-serine (1-18:0, 2-16:1) => pmet_r_3815 in the endoplasmic reticulum membrane. phosphatidyl-L-serine (1-18:0, 2-16:1) transport, ER membrane-Golgi membrane (arm), encoded by A0A0L8RH87_SACEU or A0A0L8RDH4_SACEU.
- 1.0288e-10 prot_A0A0L8RH87 [cytoplasm] + pmet_r_3815 [endoplasmic reticulum membrane] => phosphatidyl-L-serine (1-18:0, 2-16:1) [Golgi membrane]. phosphatidyl-L-serine (1-18:0, 2-16:1) transport, ER membrane-Golgi membrane (No1), encoded by A0A0L8RH87_SACEU.
- phosphatidyl-L-serine (1-18:0, 2-16:1) [endoplasmic reticulum membrane] + 1.0288e-10 prot_A0A0L8RH87 [cytoplasm] => phosphatidyl-L-serine (1-18:0, 2-16:1) [cell envelope]. phosphatidyl-L-serine (1-18:0, 2-16:1) transport, ER membrane-cell envelope (No1), encoded by A0A0L8RH87_SACEU.
- phosphatidyl-L-serine (1-18:0, 2-16:1) [cell envelope] + 1.0288e-10 prot_A0A0L8RH87 [cytoplasm] => phosphatidyl-L-serine (1-18:0, 2-16:1) [endoplasmic reticulum membrane]. phosphatidyl-L-serine (1-18:0, 2-16:1) transport, ER membrane-cell envelope (reversible) (No1), encoded by A0A0L8RH87_SACEU.
- 1.0288e-10 prot_A0A0L8RDH4 [cytoplasm] + pmet_r_3815_REV [Golgi membrane] => phosphatidyl-L-serine (1-18:0, 2-16:1) [endoplasmic reticulum membrane]. phosphatidyl-L-serine (1-18:0, 2-16:1) transport, ER membrane-Golgi membrane (reversible) (No2), encoded by A0A0L8RDH4_SACEU.
- 1.0288e-10 prot_A0A0L8RDH4 [cytoplasm] + pmet_r_3816 [endoplasmic reticulum membrane] => phosphatidyl-L-serine (1-18:1, 2-16:1) [Golgi membrane]. phosphatidyl-L-serine (1-18:1, 2-16:1) transport, ER membrane-Golgi membrane (No2), encoded by A0A0L8RDH4_SACEU.
- phosphatidyl-L-serine (1-18:1, 2-16:1) => pmet_r_3816_REV in the Golgi membrane. phosphatidyl-L-serine (1-18:1, 2-16:1) transport, ER membrane-Golgi membrane (reversible) (arm), encoded by A0A0L8RH87_SACEU or A0A0L8RDH4_SACEU.
- 1.0288e-10 prot_A0A0L8RH87 [cytoplasm] + pmet_r_3816_REV [Golgi membrane] => phosphatidyl-L-serine (1-18:1, 2-16:1) [endoplasmic reticulum membrane]. phosphatidyl-L-serine (1-18:1, 2-16:1) transport, ER membrane-Golgi membrane (reversible) (No1), encoded by A0A0L8RH87_SACEU.
- phosphatidyl-L-serine (1-18:1, 2-16:1) [endoplasmic reticulum membrane] => 0.760002 phosphatidyl-L-serine backbone [endoplasmic reticulum membrane] + 0.254413 C16:1 chain [cytoplasm] + 0.282467 C18:1 chain [cytoplasm]. phosphatidyl-L-serine (1-18:1, 2-16:1) [endoplasmic reticulum membrane] SLIME rxn, no gene assigned. NOTES: pseudo-reaction part of the SLIMEr formalism (PR #112); units in mg/gDWh
- phosphatidyl-L-serine (1-18:1, 2-16:1) [endoplasmic reticulum membrane] => phosphatidyl-L-serine (1-18:1, 2-16:1) [mitochondrial membrane]. phosphatidyl-L-serine (1-18:1, 2-16:1) transport, ER membrane-mitochondrial membrane, no gene assigned.
- phosphatidyl-L-serine (1-18:1, 2-16:1) [mitochondrial membrane] => phosphatidyl-L-serine (1-18:1, 2-16:1) [endoplasmic reticulum membrane]. phosphatidyl-L-serine (1-18:1, 2-16:1) transport, ER membrane-mitochondrial membrane (reversible), no gene assigned.
- phosphatidyl-L-serine (1-18:1, 2-16:1) [endoplasmic reticulum membrane] => phosphatidyl-L-serine (1-18:1, 2-16:1) [vacuolar membrane]. phosphatidyl-L-serine (1-18:1, 2-16:1) transport, ER membrane-vacuolar membrane, no gene assigned.
- phosphatidyl-L-serine (1-18:1, 2-16:1) [vacuolar membrane] => phosphatidyl-L-serine (1-18:1, 2-16:1) [endoplasmic reticulum membrane]. phosphatidyl-L-serine (1-18:1, 2-16:1) transport, ER membrane-vacuolar membrane (reversible), no gene assigned.
- phosphatidyl-L-serine (1-18:1, 2-16:1) => pmet_r_3816 in the endoplasmic reticulum membrane. phosphatidyl-L-serine (1-18:1, 2-16:1) transport, ER membrane-Golgi membrane (arm), encoded by A0A0L8RH87_SACEU or A0A0L8RDH4_SACEU.
- 1.0288e-10 prot_A0A0L8RH87 [cytoplasm] + pmet_r_3816 [endoplasmic reticulum membrane] => phosphatidyl-L-serine (1-18:1, 2-16:1) [Golgi membrane]. phosphatidyl-L-serine (1-18:1, 2-16:1) transport, ER membrane-Golgi membrane (No1), encoded by A0A0L8RH87_SACEU.